Organism: Legionella israelensis. Proteins placed by automatic annotation (unreviewed entries).

Sub-pathway: UDP-N-acetyl-alpha-D-glucosamine from N-acetyl-alpha-D-glucosamine 1-phosphate
Step 1 of 1: UDP-N-acetylglucosamine diphosphorylase (EC 2.7.7.23); glucosamine-1-phosphate N-acetyltransferase (EC 2.3.1.157). Genes: glmU (Lisr_2518, A0A0W0V2D5)
  N-acetyl-alpha-D-glucosamine 1-phosphate + UTP + H(+) = UDP-N-acetyl-alpha-D-glucosamine + diphosphate [RHEA:13509]
  alpha-D-glucosamine 1-phosphate + acetyl-CoA = N-acetyl-alpha-D-glucosamine 1-phosphate + CoA + H(+) [RHEA:13725]

Pathway: UDP-N-acetyl-alpha-D-glucosamine biosynthesis (nucleotide-sugar biosynthesis) in Legionella israelensis.
